Protein modification > phosphorylation > CMGC protein kinase superfamily > protein kinase (STN)
Capsicum annuum, MapMan bin assignment (PLAZA 5.0)

Identifier: 18.4.3.8
Parent bin: Protein modification > phosphorylation > CMGC protein kinase superfamily

Genes assigned to this bin (2):
- CAN.G1018.4
- CAN.G430.6
